Fatty acid elongation in Naumovozyma castellii
Subsystem of ecModel_batch (Yeast-Species-GEMs, ec_Naumovozyma_castellii_GEM), a genome-scale metabolic model of Naumovozyma castellii. It holds 45 reactions and 6 genes.

1. peroxisomal acyl-CoA thioesterase (r_0844), EC 3.1.2.2
   decanoyl-CoA + H2O => coenzyme A + decanoate + H+  (peroxisome)
   Genes: TES1

2. peroxisomal acyl-CoA thioesterase (r_0845), EC 3.1.2.2
   H2O + lauroyl-CoA => coenzyme A + H+ + laurate  (peroxisome)
   Genes: TES1

3. peroxisomal acyl-CoA thioesterase (r_0847), EC 3.1.2.2
   H2O + palmitoyl-CoA => coenzyme A + H+ + palmitate  (peroxisome)
   Genes: TES1

4. peroxisomal acyl-CoA thioesterase (r_0848), EC 3.1.2.2
   H2O + myristoyl-CoA => coenzyme A + H+ + myristate  (peroxisome)
   Genes: TES1

5. peroxisomal acyl-CoA thioesterase (r_0849), EC 3.1.2.2
   H2O + stearoyl-CoA => coenzyme A + H+ + stearate  (peroxisome)
   Genes: TES1

6. peroxisomal acyl-CoA thioesterase (r_0850), EC 3.1.2.2
   H2O + octanoyl-CoA => coenzyme A + H+ + octanoate  (peroxisome)
   Genes: TES1

7. enoyl-ACP reductase (butanoyl-ACP) (r_2151), EC 1.3.1.104
   H+ + NADPH + trans-but-2-enoyl-ACP => NADP(+) + butanoyl-ACP  (mitochondrion)
   Genes: ETR1

8. enoyl-ACP reductase (hexanoyl-ACP) (r_2152), EC 1.3.1.104
   H+ + NADPH + trans-hex-2-enoyl-ACP => NADP(+) + hexanoyl-ACP  (mitochondrion)
   Genes: ETR1

9. enoyl-ACP reductase (octanoyl-ACP) (r_2153), EC 1.3.1.104
   H+ + NADPH + trans-oct-2-enoyl-ACP => NADP(+) + octanoyl-ACP  (mitochondrion)
   Genes: ETR1

10. peroxisomal acyl-CoA thioesterase (4:0) (r_2232), EC 3.1.2.2
   H2O + butanoyl-CoA => coenzyme A + H+ + butyrate  (peroxisome)
   Genes: TES1

11. peroxisomal acyl-CoA thioesterase (6:0) (r_2233), EC 3.1.2.2
   H2O + hexanoyl-CoA => coenzyme A + H+ + hexanoate  (peroxisome)
   Genes: TES1

12. peroxisomal acyl-CoA thioesterase (16:1) (r_2234), EC 3.1.2.2
   H2O + palmitoleoyl-CoA(4-) => coenzyme A + H+ + palmitoleate  (peroxisome)
   Genes: TES1

13. peroxisomal acyl-CoA thioesterase (18:1) (r_2235), EC 3.1.2.2
   H2O + oleoyl-CoA => coenzyme A + H+ + oleate  (peroxisome)
   Genes: TES1

14. trans-2-enoyl-CoA reductase (n-C14:0CoA) (r_2175), EC 1.3.1.93
   H+ + NADPH + trans-tetradec-2-enoyl-CoA => myristoyl-CoA + NADP(+)  (endoplasmic reticulum membrane)
   Genes: TSC13

15. trans-2-enoyl-CoA reductase (n-C16:0CoA) (r_2176), EC 1.3.1.93
   H+ + NADPH + trans-hexadec-2-enoyl-CoA => palmitoyl-CoA + NADP(+)  (endoplasmic reticulum membrane)
   Genes: TSC13

16. elongase II (3-oxooctadecanoyl-CoA) (No1) (r_2156No1)
   malonyl-CoA [endoplasmic reticulum membrane] + H+ [endoplasmic reticulum membrane] + palmitoyl-CoA [endoplasmic reticulum membrane] + 3.8052e-05 prot_G0VAQ8 [cytoplasm] => carbon dioxide [endoplasmic reticulum membrane] + coenzyme A [endoplasmic reticulum membrane] + 3-oxooctadecanoyl-CoA [endoplasmic reticulum membrane]
   Genes: ELO2

17. trans-2-enoyl-CoA reductase (n-C18:0CoA) (r_2177), EC 1.3.1.93
   H+ + NADPH + trans-octadec-2-enoyl-CoA => stearoyl-CoA + NADP(+)  (endoplasmic reticulum membrane)
   Genes: TSC13

18. elongase II or III (3-oxoicosanoyl-CoA) (arm) (arm_r_2157)
   malonyl-CoA + H+ + stearoyl-CoA => pmet_r_2157  (endoplasmic reticulum membrane)
   Genes: ELO2 or NCAS0A02340

19. elongase II or III (3-oxoicosanoyl-CoA) (No1) (r_2157No1)
   3.8052e-05 prot_G0VAQ8 [cytoplasm] + pmet_r_2157 [endoplasmic reticulum membrane] => carbon dioxide [endoplasmic reticulum membrane] + coenzyme A [endoplasmic reticulum membrane] + 3-oxoicosanoyl-CoA [endoplasmic reticulum membrane]
   Genes: ELO2

20. elongase II or III (3-oxoicosanoyl-CoA) (No2) (r_2157No2)
   pmet_r_2157 [endoplasmic reticulum membrane] + 3.8052e-05 prot_G0V5Q4 [cytoplasm] => carbon dioxide [endoplasmic reticulum membrane] + coenzyme A [endoplasmic reticulum membrane] + 3-oxoicosanoyl-CoA [endoplasmic reticulum membrane]
   Genes: NCAS0A02340

21. trans-2-enoyl-CoA reductase (n-C20:0CoA) (r_2178), EC 1.3.1.93
   H+ + NADPH + trans-icos-2-enoyl-CoA => icosanoyl-CoA + NADP(+)  (endoplasmic reticulum membrane)
   Genes: TSC13

22. elongase II or III (3-oxodocosanoyl-CoA) (arm) (arm_r_2158)
   malonyl-CoA + H+ + icosanoyl-CoA => pmet_r_2158  (endoplasmic reticulum membrane)
   Genes: ELO2 or NCAS0A02340

23. elongase II or III (3-oxodocosanoyl-CoA) (No1) (r_2158No1)
   3.8052e-05 prot_G0VAQ8 [cytoplasm] + pmet_r_2158 [endoplasmic reticulum membrane] => carbon dioxide [endoplasmic reticulum membrane] + coenzyme A [endoplasmic reticulum membrane] + 3-oxodocosanoyl-CoA [endoplasmic reticulum membrane]
   Genes: ELO2

24. elongase II or III (3-oxodocosanoyl-CoA) (No2) (r_2158No2)
   3.8052e-05 prot_G0V5Q4 [cytoplasm] + pmet_r_2158 [endoplasmic reticulum membrane] => carbon dioxide [endoplasmic reticulum membrane] + coenzyme A [endoplasmic reticulum membrane] + 3-oxodocosanoyl-CoA [endoplasmic reticulum membrane]
   Genes: NCAS0A02340

25. trans-2-enoyl-CoA reductase (n-C22:0CoA) (r_2179), EC 1.3.1.93
   H+ + NADPH + trans-docos-2-enoyl-CoA => docosanoyl-CoA + NADP(+)  (endoplasmic reticulum membrane)
   Genes: TSC13

26. elongase II or III (3-oxotetracosanoyl-CoA) (arm) (arm_r_2159)
   malonyl-CoA + H+ + docosanoyl-CoA => pmet_r_2159  (endoplasmic reticulum membrane)
   Genes: ELO2 or NCAS0A02340

27. elongase II or III (3-oxotetracosanoyl-CoA) (No1) (r_2159No1)
   3.8052e-05 prot_G0VAQ8 [cytoplasm] + pmet_r_2159 [endoplasmic reticulum membrane] => carbon dioxide [endoplasmic reticulum membrane] + coenzyme A [endoplasmic reticulum membrane] + 3-oxotetracosanoyl-CoA [endoplasmic reticulum membrane]
   Genes: ELO2

28. elongase II or III (3-oxotetracosanoyl-CoA) (No2) (r_2159No2)
   3.8052e-05 prot_G0V5Q4 [cytoplasm] + pmet_r_2159 [endoplasmic reticulum membrane] => carbon dioxide [endoplasmic reticulum membrane] + coenzyme A [endoplasmic reticulum membrane] + 3-oxotetracosanoyl-CoA [endoplasmic reticulum membrane]
   Genes: NCAS0A02340

29. trans-2-enoyl-CoA reductase (n-C24:0CoA) (r_2180), EC 1.3.1.93
   H+ + NADPH + trans-tetracos-2-enoyl-CoA => tetracosanoyl-CoA + NADP(+)  (endoplasmic reticulum membrane)
   Genes: TSC13

30. elongase III (3-oxohexacosanoyl-CoA) (No1) (r_2160No1)
   malonyl-CoA [endoplasmic reticulum membrane] + H+ [endoplasmic reticulum membrane] + tetracosanoyl-CoA [endoplasmic reticulum membrane] + 3.8052e-05 prot_G0V5Q4 [cytoplasm] => carbon dioxide [endoplasmic reticulum membrane] + coenzyme A [endoplasmic reticulum membrane] + 3-oxohexacosanoyl-CoA [endoplasmic reticulum membrane]
   Genes: NCAS0A02340

31. trans-2-enoyl-CoA reductase (n-C26:0CoA) (r_2181), EC 1.3.1.93
   H+ + NADPH + trans-hexacos-2-enoyl-CoA => NADP(+) + hexacosanoyl-CoA  (endoplasmic reticulum membrane)
   Genes: TSC13

32. B-hydroxyacyl-CoA dehydratase (trans-tetradec-2-enoyl-CoA) (No1) (r_2168No1)
   (S)-3-hydroxytetradecanoyl-CoA [endoplasmic reticulum membrane] + 1.382e-10 prot_G0V7Q9 [cytoplasm] => H2O [endoplasmic reticulum membrane] + trans-tetradec-2-enoyl-CoA [endoplasmic reticulum membrane]
   Genes: PHS1

33. B-hydroxyacyl-CoA dehydratase (trans-tetradec-2-enoyl-CoA) (reversible) (No1) (r_2168_REVNo1)
   H2O [endoplasmic reticulum membrane] + trans-tetradec-2-enoyl-CoA [endoplasmic reticulum membrane] + 1.382e-10 prot_G0V7Q9 [cytoplasm] => (S)-3-hydroxytetradecanoyl-CoA [endoplasmic reticulum membrane]
   Genes: PHS1

34. B-hydroxyacyl-CoA dehydratase (trans-hexadec-2-enoyl-CoA) (No1) (r_2169No1)
   (S)-3-hydroxypalmitoyl-CoA [endoplasmic reticulum membrane] + 1.382e-10 prot_G0V7Q9 [cytoplasm] => H2O [endoplasmic reticulum membrane] + trans-hexadec-2-enoyl-CoA [endoplasmic reticulum membrane]
   Genes: PHS1

35. B-hydroxyacyl-CoA dehydratase (trans-hexadec-2-enoyl-CoA) (reversible) (No1) (r_2169_REVNo1)
   H2O [endoplasmic reticulum membrane] + trans-hexadec-2-enoyl-CoA [endoplasmic reticulum membrane] + 1.382e-10 prot_G0V7Q9 [cytoplasm] => (S)-3-hydroxypalmitoyl-CoA [endoplasmic reticulum membrane]
   Genes: PHS1

36. B-hydroxyacyl-CoA dehydratase (trans-octadec-2-enoyl-CoA) (No1) (r_2170No1)
   3-hydroxyoctadecanoyl-CoA [endoplasmic reticulum membrane] + 1.382e-10 prot_G0V7Q9 [cytoplasm] => H2O [endoplasmic reticulum membrane] + trans-octadec-2-enoyl-CoA [endoplasmic reticulum membrane]
   Genes: PHS1

37. B-hydroxyacyl-CoA dehydratase (trans-octadec-2-enoyl-CoA) (reversible) (No1) (r_2170_REVNo1)
   H2O [endoplasmic reticulum membrane] + trans-octadec-2-enoyl-CoA [endoplasmic reticulum membrane] + 1.382e-10 prot_G0V7Q9 [cytoplasm] => 3-hydroxyoctadecanoyl-CoA [endoplasmic reticulum membrane]
   Genes: PHS1

38. B-hydroxyacyl-CoA dehydratase (trans-icos-2-enoyl-CoA) (No1) (r_2171No1)
   3-hydroxyicosanoyl-CoA [endoplasmic reticulum membrane] + 1.382e-10 prot_G0V7Q9 [cytoplasm] => H2O [endoplasmic reticulum membrane] + trans-icos-2-enoyl-CoA [endoplasmic reticulum membrane]
   Genes: PHS1

39. B-hydroxyacyl-CoA dehydratase (trans-icos-2-enoyl-CoA) (reversible) (No1) (r_2171_REVNo1)
   H2O [endoplasmic reticulum membrane] + trans-icos-2-enoyl-CoA [endoplasmic reticulum membrane] + 1.382e-10 prot_G0V7Q9 [cytoplasm] => 3-hydroxyicosanoyl-CoA [endoplasmic reticulum membrane]
   Genes: PHS1

40. B-hydroxyacyl-CoA dehydratase (trans-docos-2-enoyl-CoA) (No1) (r_2172No1)
   3-hydroxydocosanoyl-CoA [endoplasmic reticulum membrane] + 1.382e-10 prot_G0V7Q9 [cytoplasm] => H2O [endoplasmic reticulum membrane] + trans-docos-2-enoyl-CoA [endoplasmic reticulum membrane]
   Genes: PHS1

41. B-hydroxyacyl-CoA dehydratase (trans-docos-2-enoyl-CoA) (reversible) (No1) (r_2172_REVNo1)
   H2O [endoplasmic reticulum membrane] + trans-docos-2-enoyl-CoA [endoplasmic reticulum membrane] + 1.382e-10 prot_G0V7Q9 [cytoplasm] => 3-hydroxydocosanoyl-CoA [endoplasmic reticulum membrane]
   Genes: PHS1

42. B-hydroxyacyl-CoA dehydratase (trans-tetracos-2-enoyl-CoA) (No1) (r_2173No1)
   3-hydroxytetracosanoyl-CoA [endoplasmic reticulum membrane] + 1.382e-10 prot_G0V7Q9 [cytoplasm] => H2O [endoplasmic reticulum membrane] + trans-tetracos-2-enoyl-CoA [endoplasmic reticulum membrane]
   Genes: PHS1

43. B-hydroxyacyl-CoA dehydratase (trans-tetracos-2-enoyl-CoA) (reversible) (No1) (r_2173_REVNo1)
   H2O [endoplasmic reticulum membrane] + trans-tetracos-2-enoyl-CoA [endoplasmic reticulum membrane] + 1.382e-10 prot_G0V7Q9 [cytoplasm] => 3-hydroxytetracosanoyl-CoA [endoplasmic reticulum membrane]
   Genes: PHS1

44. B-hydroxyacyl-CoA dehydratase (trans-hexacos-2-enoyl-CoA) (No1) (r_2174No1)
   (S)-3-hydroxyhexacosanoyl-CoA [endoplasmic reticulum membrane] + 1.382e-10 prot_G0V7Q9 [cytoplasm] => H2O [endoplasmic reticulum membrane] + trans-hexacos-2-enoyl-CoA [endoplasmic reticulum membrane]
   Genes: PHS1

45. B-hydroxyacyl-CoA dehydratase (trans-hexacos-2-enoyl-CoA) (reversible) (No1) (r_2174_REVNo1)
   H2O [endoplasmic reticulum membrane] + trans-hexacos-2-enoyl-CoA [endoplasmic reticulum membrane] + 1.382e-10 prot_G0V7Q9 [cytoplasm] => (S)-3-hydroxyhexacosanoyl-CoA [endoplasmic reticulum membrane]
   Genes: PHS1